Pentose phosphate pathway in Methanosarcina acetivorans C2A
Subsystem of KBase model GCF_000007345.1, a genome-scale metabolic model of Methanosarcina acetivorans C2A. It holds 4 reactions and 4 genes.
The model file names no subsystems; reactions are grouped by the subsystem or pathway that their identifiers have in BiGG, VMH, KEGG or MetaCyc, so a group may be only a fragment of its pathway.

1. D-ribose-5-phosphate aldose-ketose-isomerase (rxn00777_c0), EC 5.3.1.6
   ribose-5-phosphate <=> D-Ribulose5-phosphate  (cytosol)
   Genes: rpiA [MA_RS08725]
   KEGG R01056

2. D-arabino-hex-3-ulose-6-phosphate formaldehyde-lyase (D-ribulose-5-phosphate-forming) (rxn03643_c0), EC 4.1.2.43
   Formaldehyde + D-Ribulose5-phosphate <=> D-arabino-6-Phospho-hex-3-ulose  (cytosol)
   Genes: hxlA [MA_RS23495] and MA_RS24045
   KEGG R05338

3. ATP:D-ribose-5-phosphate diphosphotransferase (rxn00770_c0), EC 2.7.6.1
   ATP + ribose-5-phosphate <=> AMP + H+ + PRPP  (cytosol)
   Genes: MA_RS06075
   KEGG R01049

4. sedoheptulose-7-phosphate:D-glyceraldehyde-3-phosphate glyceronetransferase (rxn01333_c0), EC 2.2.1.2
   D-fructose-6-phosphate + D-Erythrose4-phosphate => Glyceraldehyde3-phosphate + Sedoheptulose7-phosphate  (cytosol)
   KEGG R08575

Genes: rpiA, hxlA, MA_RS24045, MA_RS06075